S-adenosylmethioninamine biosynthesis in Melghirimyces thermohalophilus

Class: Amine and polyamine biosynthesis. Proteins placed by automatic annotation (unreviewed entries).

Sub-pathway: S-adenosylmethioninamine from S-adenosyl-L-methionine
Step 1 of 1: adenosylmethionine decarboxylase (EC 4.1.1.50). Genes: speH (SAMN04488112_102100, A0A1G6I7Q6)
  S-adenosyl-L-methionine + H(+) = S-adenosyl 3-(methylsulfanyl)propylamine + CO2 [RHEA:15981]
